Organism: Arabidopsis thaliana. Proteins placed by automatic annotation (unreviewed entries).

Sub-pathway: sucrose from D-fructose 6-phosphate and UDP-alpha-D-glucose
Step 1 of 2: sucrose-phosphate synthase (EC 2.4.1.14). Genes: AT5G20280 (W8PUZ7), AT1G04920 (W8PW44), AT5G11110 (W8QNB0), AT4G10120 (W8QNH3), SPS4F (At4g10120, A0A1P8B6D9)
  beta-D-fructose 6-phosphate + UDP-alpha-D-glucose = sucrose 6(F)-phosphate + UDP + H(+) [RHEA:22172]
Step 2 of 2: sucrose-phosphate phosphatase (EC 3.1.3.24). Genes: SPP2 (At3g52340, A0A1I9LQG1), SPP1 (At1g51420, A0A1P8AT44)
  sucrose 6(F)-phosphate + H2O = sucrose + phosphate [RHEA:19289]

Pathway: sucrose biosynthesis (glycan biosynthesis) in Arabidopsis thaliana.
